Lipids in Streptacidiphilus oryzae TH49
Subsystem of EMBL GEMs Streptacidiphilus oryzae TH49, a genome-scale metabolic model of Streptacidiphilus oryzae TH49. It holds 5 reactions and 5 genes.
The model file names no subsystems; reactions are grouped by the subsystem or pathway that their identifiers have in BiGG, VMH, KEGG or MetaCyc, so a group may be only a fragment of its pathway.

reaction | equation | compartment | EC | gene rule | PMID
Acetyl CoA C acyltransferase  decanoyl CoA | Acetyl-CoA + Decanoyl CoA <-> 3-Oxododecanoyl-CoA + CoA | cytosol | 2.3.1.16 | WP_037573406.1 | -
Acetyl CoA C acyltransferase  dodecanoyl CoA | Acetyl-CoA + Dodecanoyl CoA n C120CoA <-> 3-Oxotetradecanoyl-CoA + CoA | cytosol | - | WP_037573406.1 | -
Acyl CoA dehydrogenase  2 methylbutnoyl CoA | O2 + 2 2-Methylbutanoyl-CoA -> 2 H2O + 2 Trans-2-Methylbut-2-enoyl-CoA | cytosol | 1.3.99.2 | WP_037576231.1 or WP_037578160.1 | -
Acyl CoA dehydrogenase  decanoyl CoA | NAD+ + Decanoyl CoA <-> Trans-Dec-2-enoyl-CoA + H+ + NADH | cytosol | 1.1.1, 1.3.99.3 | WP_037570691.1 or WP_037575735.1 | -
Acyl CoA dehydrogenase  dodecanoyl CoA | NAD+ + Dodecanoyl CoA n C120CoA <-> H+ + NADH + Trans Dodec 2 enoyl CoA | cytosol | - | WP_037570691.1 or WP_037575735.1 | -

Genes: WP_037573406.1, WP_037576231.1, WP_037578160.1, WP_037570691.1, WP_037575735.1